A KEGG organism pathway
Organism: Ascidia mentula (solitary sea squirt)
Derived from the reference map by orthology, which does not show that the pathway is active here.
Only part of this genome's gene assignments is listed here.

## Reactions
- 2-Aminomuconate semialdehyde => 2-Aminomuconate. 2-Aminomuconate semialdehyde + NAD+ + H2O <=> 2-Aminomuconate + H+ + NADH (R03889, EC 1.2.1.32). Catalysed by aminomuconate-semialdehyde dehydrogenase: LOC145897199 (145897199).
- Indole-3-acetaldehyde => Indole-3-acetate. Indole-3-acetaldehyde + NAD+ + H2O <=> Indole-3-acetate + NADH + H+ (R02678, EC 1.2.1.3). Catalysed by aldehyde dehydrogenase family 9 member A1: LOC145913225 (145913225).
- 2-Oxoadipate => Glutaryl-CoA. 2-Oxoadipate + CoA + NAD+ <=> Glutaryl-CoA + CO2 + NADH + H+ (R01933, EC 1.2.1.-). Catalysed by dihydrolipoyl dehydrogenase: LOC145903993 (145903993).
- 5-Hydroxyindoleacetaldehyde => 5-Hydroxyindoleacetate. 5-Hydroxyindoleacetaldehyde + NAD+ + H2O <=> 5-Hydroxyindoleacetate + H+ + NADH (R04903, EC 1.2.1.3). Catalysed by aldehyde dehydrogenase family 9 member A1: LOC145913225.

Name of this pathway: Tryptophan metabolism - Ascidia mentula (solitary sea squirt)
KEGG pathway amen00380
Class: Metabolism > Amino acid metabolism
